# Pentose phosphate pathway - Candidatus Thioglobus autotrophicus
KEGG pathway tho00030
Organism: Candidatus Thioglobus autotrophicus (Prokaryotes > Bacteria > other Gammaproteobacteria > Thioglobus)
Derived from the reference map by orthology, which does not show that the pathway is active here.
Class: Metabolism > Carbohydrate metabolism

The pentose phosphate pathway is a process of glucose turnover that produces NADPH as reducing equivalents and pentoses as essential parts of nucleotides. There are two different phases in the pathway. One is irreversible oxidative phase in which glucose-6P is converted to ribulose-5P by oxidative decarboxylation, and NADPH is generated. The other is reversible non-oxidative phase in which phosphorylated sugars are interconverted to generate xylulose-5P, ribulose-5P, and ribose-5P. Phosphoribosyl pyrophosphate (PRPP) formed from ribose-5P is an activated compound used in the biosynthesis of histidine and purine/pyrimidine nucleotides. This pathway map also shows the Entner-Doudoroff pathway where 6-P-gluconate is dehydrated and then cleaved into pyruvate and glyceraldehyde-3P.

Pentose phosphate pathway (Pentose phosphate cycle) (module M00004, partly present):
1. beta-D-Glucose 6-phosphate => D-Glucono-1,5-lactone 6-phosphate. Reaction R02736 or R10907. No gene is listed for this step.
2. D-Glucono-1,5-lactone 6-phosphate => 6-Phospho-D-gluconate. Reaction R02035. No gene is listed for this step.
3. 6-Phospho-D-gluconate => D-Ribulose 5-phosphate. Reaction R01528 or R10221. No gene is listed for this step.
4. D-Ribulose 5-phosphate <=> D-Xylulose 5-phosphate (R01529, EC 5.1.3.1). Catalysed by ribulose-phosphate 3-epimerase: SP60_03910.
5. From the product of step 3: D-Ribulose 5-phosphate <=> D-Ribose 5-phosphate. D-Ribose 5-phosphate <=> D-Ribulose 5-phosphate (R01056, EC 5.3.1.6). Catalysed by ribose 5-phosphate isomerase A: SP60_05560.
6. D-Ribose 5-phosphate + D-Xylulose 5-phosphate <=> Sedoheptulose 7-phosphate + D-Glyceraldehyde 3-phosphate. Sedoheptulose 7-phosphate + D-Glyceraldehyde 3-phosphate <=> D-Ribose 5-phosphate + D-Xylulose 5-phosphate (R01641, EC 2.2.1.1). Catalysed by transketolase: SP60_04455.
7. Sedoheptulose 7-phosphate + D-Glyceraldehyde 3-phosphate <=> D-Erythrose 4-phosphate + D-Fructose 6-phosphate. Reaction R08575. No gene is listed for this step.
8. D-Erythrose 4-phosphate + D-Xylulose 5-phosphate <=> D-Fructose 6-phosphate + D-Glyceraldehyde 3-phosphate. D-Fructose 6-phosphate + D-Glyceraldehyde 3-phosphate <=> D-Erythrose 4-phosphate + D-Xylulose 5-phosphate (R01067, EC 2.2.1.1). Catalysed by transketolase: SP60_04455.
9. D-Fructose 6-phosphate <=> alpha-D-Glucose 6-phosphate. alpha-D-Glucose 6-phosphate <=> D-Fructose 6-phosphate (R13199, EC 5.3.1.9). Catalysed by glucose-6-phosphate isomerase: SP60_01990.
10. alpha-D-Glucose 6-phosphate <=> beta-D-Glucose 6-phosphate (R02739, EC 5.3.1.9). Catalysed by glucose-6-phosphate isomerase: SP60_01990.

Formaldehyde assimilation, ribulose monophosphate pathway (module M00345, partly present):
1. D-Ribulose 5-phosphate + Formaldehyde <=> D-arabino-Hex-3-ulose 6-phosphate. Reaction R05338. No gene is listed for this step.
2. D-arabino-Hex-3-ulose 6-phosphate <=> D-Fructose 6-phosphate. Reaction R05339. No gene is listed for this step.
3. D-Fructose 6-phosphate => D-Fructose 1,6-bisphosphate. ATP + D-Fructose 6-phosphate <=> ADP + D-Fructose 1,6-bisphosphate (R00756, EC 2.7.1.11). Catalysed by ATP-dependent phosphofructokinase / diphosphate-dependent phosphofructokinase: SP60_04625.
4. D-Fructose 1,6-bisphosphate <=> D-Glyceraldehyde 3-phosphate. D-Fructose 1,6-bisphosphate <=> Glycerone phosphate + D-Glyceraldehyde 3-phosphate (R01068, EC 4.1.2.13). Catalysed by fructose-bisphosphate aldolase, class II: SP60_04480.

Further reactions:
  D-Ribose 5-phosphate <=> 5-Phospho-alpha-D-ribose 1-diphosphate. ATP + D-Ribose 5-phosphate <=> AMP + 5-Phospho-alpha-D-ribose 1-diphosphate (R01049, EC 2.7.6.1). Catalysed by ribose-phosphate pyrophosphokinase: SP60_04735.
  D-Fructose 6-phosphate <=> D-Fructose 1,6-bisphosphate. Diphosphate + D-Fructose 6-phosphate <=> Orthophosphate + D-Fructose 1,6-bisphosphate (R00764, EC 2.7.1.90). Catalysed by ATP-dependent phosphofructokinase / diphosphate-dependent phosphofructokinase: SP60_04625.
  alpha-D-Glucose 6-phosphate <=> beta-D-Fructose 6-phosphate (R02740, EC 5.3.1.9). Catalysed by glucose-6-phosphate isomerase: SP60_01990.
  alpha-D-Ribose 1-phosphate <=> D-Ribose 5-phosphate (R01057, EC 5.4.2.2). Catalysed by phosphomannomutase / phosphoglucomutase: SP60_00450.

Modules complete in this genome:
  PRPP biosynthesis, ribose-5P => PRPP (M00005)
